Threonine and Lysine Metabolism in Meiothermus cerbereus DSM 11376
Subsystem of EMBL GEMs Meiothermus cerbereus DSM 11376, a genome-scale metabolic model of Meiothermus cerbereus DSM 11376. It holds 12 reactions and 13 genes.
The model file names no subsystems; reactions are grouped by the subsystem or pathway that their identifiers have in BiGG, VMH, KEGG or MetaCyc, so a group may be only a fragment of its pathway.

- L-Aspartate + ATP <=> 4-Phospho-L-aspartate + ADP in the cytosol. Aspartate kinase (EC 2.7.2.4), encoded by WP_027875902.1 or WP_027876226.1.
- L-Aspartate 4-semialdehyde + NADP+ + Phosphate <=> 4-Phospho-L-aspartate + H+ + NADPH in the cytosol. Aspartate-semialdehyde dehydrogenase (EC 1.2.1.11), encoded by WP_027876521.1.
- L-Allo-threonine + NADP+ <=> L-2-Amino-3-oxobutanoate + H+ + NADPH in the cytosol. L-allo-threonine dehydrogenase (EC 1.1.1.381), encoded by WP_027877132.1.
- L-Homoserine + NADP+ <=> L-Aspartate 4-semialdehyde + H+ + NADPH in the cytosol. Homoserine dehydrogenase (NADPH) (EC 1.1.1.3), encoded by WP_027875902.1.
- L-Aspartate 4-semialdehyde + Pyruvate => 2,3-Dihydrodipicolinate + H+ + 2 H2O in the cytosol. Dihydrodipicolinate synthase, encoded by WP_027876176.1 or WP_027877392.1.
- ATP + L-Homoserine => ADP + H+ + O-Phospho-L-homoserine in the cytosol. Homoserine kinase (EC 2.7.1.39), encoded by WP_027877906.1.
- H2O + O-Phospho-L-homoserine => Phosphate + L-Threonine in the cytosol. Threonine synthase (EC 4.2.3.1), encoded by WP_027875903.1.
- H2O + N-Succinyl-LL-2,6-diaminoheptanedioate => LL-2,6-Diaminoheptanedioate + Succinate in the cytosol. Succinyl-diaminopimelate desuccinylase (EC 3.5.1.18), encoded by WP_027877215.1 or WP_036259750.1.
- LL-2,6-Diaminoheptanedioate <=> Meso-2,6-Diaminoheptanedioate in the cytosol. Diaminopimelate epimerase (EC 5.1.1.7), no gene assigned.
- Meso-2,6-Diaminoheptanedioate + H+ => CO2 + L-Lysine in the cytosol. Diaminopimelate decarboxylase (EC 4.1.1.20), encoded by WP_027876029.1.
- 2-Oxoglutarate + N-Succinyl-LL-2,6-diaminoheptanedioate <=> L-Glutamate + N-Succinyl-2-L-amino-6-oxoheptanedioate in the cytosol. Succinyldiaminopimelate transaminase (EC 2.6.1.17), encoded by WP_027878058.1 or WP_027878415.1.
- H2O + Succinyl-CoA + 2,3,4,5-Tetrahydrodipicolinate => CoA + N-Succinyl-2-L-amino-6-oxoheptanedioate in the cytosol. Tetrahydrodipicolinate succinylase (EC 2.3.1.117), no gene assigned.

Genes: WP_027876521.1, WP_027875902.1, WP_027876226.1, WP_027877132.1, WP_027876029.1, WP_027876176.1, WP_027877392.1, WP_027877906.1, WP_027877215.1, WP_036259750.1, WP_027878058.1, WP_027878415.1, WP_027875903.1